# Tp7g02250 targets

Organism: Thellungiella parvula
Source: PlantRegMap
Method: promoter scan with the factor's binding motif, no further support

Genes with the motif in their promoter (191):
Tp1g00090, Tp1g00790, Tp1g01500, Tp1g02770, Tp1g04270, Tp1g07780, Tp1g08210, Tp1g14240, Tp1g15570, Tp1g16850, Tp1g16870, Tp1g17810, Tp1g17880, Tp1g18500, Tp1g19000, Tp1g19160, Tp1g19300, Tp1g19530, Tp1g20070, Tp1g20290, Tp1g22620, Tp1g23480, Tp1g23510, Tp1g24230, Tp1g27490,
Tp1g27580, Tp1g34120, Tp1g35310, Tp1g35380, Tp1g37570, Tp1g38820, Tp1g39070, Tp1g40590, Tp1g40660, Tp2g03890, Tp2g04710, Tp2g04780, Tp2g06540, Tp2g06670, Tp2g07550, Tp2g08140, Tp2g13170, Tp2g13180, Tp2g13590, Tp2g14060, Tp2g15270, Tp2g15610, Tp2g16220, Tp2g16300, Tp2g18180,
Tp2g19230, Tp2g19560, Tp2g20050, Tp2g21280, Tp2g21460, Tp2g21540, Tp2g23970, Tp2g24590, Tp2g29950, Tp2g30650, Tp2g30660, Tp3g01380, Tp3g02340, Tp3g02350, Tp3g03250, Tp3g04860, Tp3g05290, Tp3g07690, Tp3g07740, Tp3g08660, Tp3g10100, Tp3g10390, Tp3g11290, Tp3g11390, Tp3g19320,
Tp3g19360, Tp3g20620, Tp3g30620, Tp3g33770, Tp4g01790, Tp4g03670, Tp4g03970, Tp4g05560, Tp4g08530, Tp4g15900, Tp4g17240, Tp4g17910, Tp4g18200, Tp4g18870, Tp4g20920, Tp4g22030, Tp4g22340, Tp4g24030, Tp4g24280, Tp4g24590, Tp4g24890, Tp4g24900, Tp4g25540, Tp4g27070, Tp4g27920,
Tp4g29020, Tp5g01510, Tp5g02920, Tp5g03610, Tp5g04320, Tp5g04410, Tp5g05340, Tp5g05970, Tp5g06020, Tp5g06490, Tp5g12900, Tp5g13540, Tp5g14040, Tp5g14500, Tp5g16860, Tp5g19750, Tp5g25530, Tp5g26240, Tp5g27110, Tp5g29520, Tp5g31240, Tp5g31250, Tp5g33010, Tp5g33930, Tp5g36020,
Tp6g00260, Tp6g00780, Tp6g02820, Tp6g03460, Tp6g05870, Tp6g08980, Tp6g13240, Tp6g14090, Tp6g19540, Tp6g19550, Tp6g19850, Tp6g21320, Tp6g24130, Tp6g25590, Tp6g25860, Tp6g27300, Tp6g31560, Tp6g32580, Tp6g32590, Tp6g33480, Tp6g33500, Tp6g33580, Tp6g34170, Tp6g34450, Tp6g34750,
Tp6g34760, Tp6g35310, Tp6g35690, Tp6g35720, Tp6g36780, Tp6g37940, Tp6g39270, Tp7g01930, Tp7g05110, Tp7g05710, Tp7g05720, Tp7g06110, Tp7g10120, Tp7g10330, Tp7g10960, Tp7g11400, Tp7g12340, Tp7g13050, Tp7g13140, Tp7g14760, Tp7g16640, Tp7g16650, Tp7g18520, Tp7g22210, Tp7g22260,
Tp7g22440, Tp7g23040, Tp7g23940, Tp7g24180, Tp7g26450, Tp7g28790, Tp7g29200, Tp7g31270, Tp7g31280, Tp7g32660, Tp7g33930, Tp7g33940, Tp7g34410, Tp7g34740, Tp7g35680, Tp7g37000
